EMBL GEMs Hymenobacter daecheongensis DSM 21074, a genome-scale metabolic model of Hymenobacter daecheongensis DSM 21074: subsystems with one or two reactions
The model file names no subsystems; reactions are grouped by the subsystem or pathway that their identifiers have in BiGG, VMH, KEGG or MetaCyc, so a group may be only a fragment of its pathway.

Ubiquinone and other terpenoid-quinone biosynthesis
- 2-Oxoglutarate + H+ + Isochorismate => 2-Succinyl-6-hydroxy-2,4-cyclohexadiene-1-carboxylate + CO2 + Pyruvate in the cytosol. 2 succinyl 6 hydroxy 2 4 cyclohexadiene 1 carboxylate synthase (EC 2.2.1.9, 2.5.1.64, 4.1.1.71), encoded by WP_073111635.1.

Benzoate degradation
- CoA + 3-Oxoadipyl-CoA => Acetyl-CoA + Succinyl-CoA in the cytosol. 3-oxoadipyl-CoA thiolase (EC 2.3.1.174), encoded by WP_073108370.1.

Urea cycle and metabolism of amino groups
- 4-Aminobutanal + H2O + NADP+ => 4-Aminobutanoate + 2 H+ + NADPH in the cytosol. 4-Aminobutyraldehyde:NAD+ oxidoreductase (EC 1.2.1.3), encoded by WP_073109369.1.

Galactose metabolism
- H2O + Lactose-6-phosphate => D-Glucose + D-Galactose 6-phosphate in the cytosol. 6-phospho-beta-galactosidase, encoded by WP_073109969.1.
- D-Galactose 6-phosphate <=> D-Tagatose 6-phosphate in the cytosol. Galactose-6-phosphate isomerase, no gene assigned.

Fatty Acid Degradation
- Crotonoyl-CoA + H+ + NADH => Butanoyl-CoA + NAD+ in the cytosol. Acyl-CoA dehydrogenase (butanoyl-CoA) (EC 1.3.99.2), encoded by WP_073104753.1 or WP_073105705.1 or WP_073107230.1 or WP_073112702.1.
- H+ + Trans-Hex-2-enoyl-CoA + NADH => Hexanoyl-CoA (n-C6:0CoA) + NAD+ in the cytosol. Acyl-CoA dehydrogenase (hexanoyl-CoA) (EC 1.3.1.44), encoded by WP_073105705.1 or WP_073107230.1 or WP_073112702.1.

Pyruvate Met
- Acetyl phosphate + H2O => Acetate + H+ + Phosphate in the cytosol. Acylphosphatase (2) (EC 3.6.1.7), encoded by WP_073109295.1.

Nucleotides
- DAMP + DATP <=> 2 DADP in the cytosol. Adenylate kinase (d form), encoded by WP_073109050.1.

IMP Biosynthesis
- 5-amino-1-(5-phospho-D-ribosyl)imidazole + CO2 <=> 5-amino-1-(5-phospho-D-ribosyl)imidazole-4-carboxylate + H+ in the cytosol. Phosphoribosylaminoimidazole carboxylase (EC 4.1.1.21), encoded by WP_073112221.1.

Redox Metabolism
- Formaldehyde + H2O + NAD+ => Formate + 2 H+ + NADH in the cytosol. Aldehyde dehydrogenase  formaldehyde  NAD (EC 1.2.1.46), encoded by WP_073109546.1 or WP_073110938.1.

Carbohydrates and related molecules
- H2O + NAD+ + Propanal => 2 H+ + NADH + Propionate (n-C3:0) in the cytosol. Aldehyde dehydrogenase  propanal  NAD, encoded by WP_073110938.1.
- H2O + Formamide => Formate + Ammonium in the cytosol. FORAMD (EC 3.5.1.49), no gene assigned.

Ubiquinone Biosynthesis
- 2-Demethylmenaquinone 8 + S-Adenosyl-L-methionine + H+ => S-Adenosyl-L-homocysteine + Menaquinol 8 in the cytosol. S-adenosylmethione:2-demthylmenaquinone methyltransferase (menaquinone 8), encoded by WP_073110539.1.

Phenylalanine, tyrosine and tryptophan biosynthesis
- Chorismate + Ammonium => Anthranilate + H+ + H2O + Pyruvate in the cytosol. Anthranilate synthase 2 (EC 4.1.3.27), encoded by WP_073107913.1 and WP_073107914.1.

beta-Alanine metabolism
- Beta-Alanine + Pyruvate <=> L-Alanine + Malonate semialdehyde in the cytosol. B alanine pyruvate aminotransferase (EC 2.6.1.18), no gene assigned.

Alternate Carbon and Nitrogen source, Amines and Polyamines Metabolism
- Betaine aldehyde + H2O + NADP+ => Glycine betaine + 2 H+ + NADPH in the cytosol. Betaine-aldehyde dehydrogenase (EC 1.2.1.8), encoded by WP_073110183.1.

Secondary transporters
- H+ [extracellular space] + Chorismate [extracellular space] <=> Chorismate [cytosol] + H+ [cytosol]. Chorismate transport inout via proton symport, no gene assigned.

cyanophycin metabolism
- 2 H2O + Cyanophycin (multi-Larginyl-poli [L--aspartic acid]) polimer (n+2) => L-Arginine + L-Aspartate + Cyanophycin (multi-Larginyl-poli [L--aspartic acid]) polimer (n) in the cytosol. Cyanophycinase, encoded by WP_073110004.1.
- L-Arginine + L-Aspartate + 2 ATP + Cyanophycin (multi-Larginyl-poli [L--aspartic acid]) polimer (n) => 2 ADP + 2 H+ + 2 Phosphate + Cyanophycin (multi-Larginyl-poli [L--aspartic acid]) polimer (n+2) in the cytosol. Cyanophycin sinthetase, encoded by WP_073106130.1.

Purine metabolism
- ATP + Deoxyadenosine => ADP + DAMP + H+ in the cytosol. Deoxyadenosine kinase (EC 2.7.1.76), encoded by WP_073108760.1.

UTP/CTP de novo Synthesis
- (S)-Dihydroorotate + Menaquinone 6 <=> Orotate + Menaquinol 6 in the cytosol. DHORD3 (EC 1.3.3.1), encoded by WP_073104677.1.

Phenylacetyl-CoA pathway
- CoA + 2 H2O + 1,2-Dihydroxy-1,2-dihydrophenylacetyl-CoA => (3S)-3-Hydroxyadipyl-CoA + Acetyl-CoA + H+ + H2 in the cytosol. 1,2-Dihydroxy-1,2-dihydrophenylacetyl-CoA Hydratase/Isomerase/Ketothiolase complex, encoded by WP_073108370.1 and WP_073108373.1 and WP_073110579.1.

Polyprenyl Metabolism
- Farnesyl diphosphate + 7 Isopentenyl diphosphate => 7 Diphosphate + All trans Decaprenyl diphosphate in the cytosol. Decaprenyl synthase (EC 2.5.1.91), encoded by WP_073104854.1.
- Isopentenyl diphosphate + All trans Decaprenyl diphosphate => Diphosphate + Undecaprenyl diphosphate in the cytosol. Undecaprenyl-diphosphate synthase, encoded by WP_073104854.1.

Pyrimidine catabolism
- 5,6-dihydrouracil + NADP+ <=> H+ + NADPH + Uracil in the cytosol. Dihydrouracil dehydrogenase (NADP) (EC 1.3.1.2), encoded by WP_073112318.1.

Fatty acid activation
- ATP + CoA + Hexadecanoate (n-C16:0) => AMP + Palmitoyl-CoA (n-C16:0CoA) + Diphosphate in the cytosol. Fatty acid  CoA ligase  hexadecanoate (EC 6.2.1.3), encoded by WP_073104772.1 or WP_073109851.1.

Respiratory chain
- FADH2 + Menaquinone 6 => FAD + Menaquinol 6 in the cytosol. FADOX, no gene assigned.

Fatty acid synthesis
- 3 H+ + Malonyl-[acyl-carrier protein] + 2 NADPH + Octadecanoyl-ACP (n-C18:0ACP) => Acyl carrier protein + CO2 + H2O + 2 NADP+ + Eicosanoyl-ACP (n-C20:0) in the cytosol. Fatty acid biosynthesis (n-C20:0), no gene assigned.

Methane metabolism
- Formate + NAD+ => CO2 + NADH in the cytosol. Formate dehydrogenase (EC 1.2.1.2), encoded by WP_073105356.1 and WP_073105361.1.

Energy Metabolism
- 2 Fe3+ [extracellular space] + Ubiquinol [cytosol] => 2 Fe2+ [extracellular space] + 2 H+ [extracellular space] + Ubiquinone [cytosol]. Quinon:iron(III) oxidoreductase, no gene assigned.
- 3 H+ [cytosol] + NADH [cytosol] + Ubiquinone [cytosol] => NAD+ [cytosol] + 2 H+ [extracellular space] + Ubiquinol [cytosol]. NADH dehydrogenase, encoded by WP_073109600.1.

Glycolysis
- FAD [cytosol] + D-Gluconate [periplasm] <=> FADH2 [cytosol] + 2-Dehydro-D-gluconate [periplasm]. GADktpp (EC 1.1.99.3), encoded by WP_073110098.1 and WP_084538735.1.

One carbon pool by folate
- 5,6,7,8-Tetrahydrofolate + S Aminomethyldihydrolipoylprotein => 5,10-Methylenetetrahydrofolate + Ammonium + Dihydrolipolprotein in the cytosol. Glycine cleavage complex (EC 2.1.2.10), encoded by WP_073106297.1 or (WP_073106297.1 and WP_073112002.1).

Glucan Metabolism
- 3 H2O + Beta-1,3/1,4-glucan (Barley, n=4, Glc beta1->3,4 Glc) => 4 D-Glucose in the cytosol. Glucan hydrolysis by beta-1,4- and beta-1,3 glucosidase, encoded by WP_073108856.1 or WP_084538945.1.
- 5 H2O + Beta-1,3/1,4-glucan (Barley, n=6, Glc beta1->3,4 Glc) => 6 D-Glucose in the cytosol. Glucan hydrolysis by beta-1,4- and beta-1,3 glucosidase, encoded by WP_073108856.1 or WP_084538945.1.

Glycerolipid metabolism
- D-Glyceraldehyde + H2O + NAD+ => (R)-Glycerate + 2 H+ + NADH in the cytosol. D-Glyceraldehyde dehydrogenase (EC 1.2.1.3), encoded by WP_073109369.1 or WP_073110938.1.

Glycogen Metabolism
- 1124 H2O + Glycogen (n=1500 repeat units) (glc alpha 1,4/6 glc) => 750 D-Glucose + 375 Maltose in the extracellular space. Glycogen hydrolysis by samylases, encoded by WP_084538772.1.

Methylglyoxal Metabolism
- H2O + (R)-S-Lactoylglutathione => Reduced glutathione + H+ + D-Lactate in the cytosol. Hydroxyacylglutathione hydrolase (EC 3.1.2.6), encoded by WP_073110436.1 or WP_073112733.1.
- Dihydroxyacetone phosphate => Methylglyoxal + Phosphate in the cytosol. Methylglyoxal synthase (EC 4.2.3.3), encoded by WP_073110168.1 (can also be spontaneous).

Calvin cycle/Pentose phosphate pathway
- (R)-S-Lactoylglutathione <=> Reduced glutathione + Methylglyoxal in the cytosol. Glyoxalase I; Ni-dependent (EC 4.4.1.5), no gene assigned.

Citrate cycle (TCA cycle)
- Isocitrate + NAD+ <=> 2-Oxoglutarate + CO2 + NADH in the cytosol. Isocitrate dehydrogenase (NAD) (EC 1.1.1.41), encoded by WP_073105881.1.

Anaplerotic Pathway
- Menaquinol 8 + 2 Pyruvate + Dihydrolipoyl carrier protein LarG <=> 2 D-Lactate + Menaquinone 8 + Lipoyl carrier protein LarG in the cytosol. Lactate dehydrogenase, no gene assigned.

Laminarine Metabolism
- H2O + Laminaribiose => 2 D-Glucose in the cytosol. Laminaribiase, encoded by WP_084538945.1.
- 14 H2O + Laminarin (n=30 repeat units, beta -1,3 glc) => 15 Laminaribiose in the extracellular space. Laminarinase (extracellular), encoded by WP_073108856.1.

Terpenoid backbone biosynthesis
- 2-C-methyl-D-erythritol 2,4-cyclodiphosphate + NADPH => 1-hydroxy-2-methyl-2-(E)-butenyl 4-diphosphate + H2O + NADP+ in the cytosol. 2C-methyl-D-erythritol 2,4 cyclodiphosphate dehydratase, encoded by WP_073109861.1.

1 2 Propanediol Catabolism
- CoA + NAD+ + Propanal <=> H+ + NADH + Propanoyl-CoA in the cytosol. Methylmalonate-semialdehyde dehydrogenase (propanol) (EC 1.2.1.87), encoded by WP_073112329.1.

Inositol Metabolism
- CoA + Malonate semialdehyde + NAD+ => Acetyl-CoA + CO2 + NADH in the cytosol. Methylmalonate-semialdehyde dehydrogenase (malonic semialdehyde) (EC 1.2.1.27), encoded by WP_073112329.1.

Propanoate metabolism
- CoA + NAD+ + (S)-Methylmalonate semialdehyde => CO2 + NADH + Propanoyl-CoA in the cytosol. (S)-Methylmalonate semialdehyde:NAD+ oxidoreductase (CoA-propanoylating) (EC 1.2.1.27), encoded by WP_073112329.1.
- ATP + Bicarbonate + Propanoyl-CoA => ADP + H+ + (S)-Methylmalonyl-CoA + Phosphate in the cytosol. Propionyl-CoA carboxylase (EC 6.4.1.3), encoded by WP_073108893.1 or (WP_073106434.1 and WP_073107125.1) or (WP_073107125.1 and WP_073108893.1).

Nicotinate and nicotinamide metabolism
- H+ + Nicotinate + 5-Phospho-alpha-D-ribose 1-diphosphate => Nicotinate D-ribonucleotide + Diphosphate in the cytosol. NAPRTase (EC 2.4.2.11), encoded by WP_073111863.1.

Other
- H+ + Ammonia <=> Ammonium in the cytosol. Ammomnium proton dissociation, spontaneous (no gene).

Biomass and maintenance functions
- ATP + H2O => ADP + H+ + Phosphate in the cytosol. Nucleoside-triphosphatase (ATP) (EC 3.6.4.9), encoded by WP_073106669.1 or WP_073107461.1 or WP_073112223.1.
- ATP + H2O => ADP + H+ + Phosphate in the cytosol. ATP maintenance requirement (EC 3.6.1.15, 3.6.1.3, 3.6.1.5), spontaneous (no gene).

Nitrite metabolism
- Nitrate + Reduced thioredoxin => H2O + Nitrite + Oxidized thioredoxin in the cytosol. NTRARz, encoded by WP_073107457.1.

Arabinogalactan biosynthesis
- DTDP-L-rhamnose + Undecaprenyl diphospho N-acetyl-glucosamine => DTDP + H+ + Rhamanosyl-N-acetylglucosamyl-undecaprenyl diphosphate in the cytosol. Rhamnosyltransferase (LPS O16 antigen biosynthesis), encoded by WP_073112388.1.

Glutathione metabolism
- ATP + 2 H2O + 5-Oxoproline => ADP + L-Glutamate + H+ + Phosphate in the cytosol. 5-Oxoproline amidohydrolase (ATP-hydrolysing) (ir) (EC 3.5.2.9), no gene assigned.

Aromatic Acid Breakdown
- Phenylacetic acid [extracellular space] <=> Phenylacetic acid [periplasm]. Phenylacetic acid transport via outer membrane porin, encoded by WP_073105446.1.

Aromatic Compound degradation
- Menaquinone 8 [cytosol] + 4-Hydroxy-benzyl alcohol [periplasm] => Menaquinol 8 [cytosol] + 4-Hydroxybenzaldehyde [periplasm]. P-cresol methylhydroxylase / 4-hydroxybenzyl alcohol dehydrogenase(membrane bound, enzyme), no gene assigned.

Gluconeogenesis
- H+ + Pyruvate + Lipoamide => CO2 + S-Acetyldihydrolipoamide in the cytosol. Pyruvate dehydrogenase (lipoamide) (EC 1.2.4.1), encoded by WP_073112347.1.
- CoA + S-Acetyldihydrolipoamide <=> Acetyl-CoA + Dihydrolipoamide in the cytosol. Pyruvate dehydrogenase (dihydrolipoamide) reversible (EC 2.3.1.12), no gene assigned.

Phenylalanine metabolism
- H2 + O2 + Phenylacetyl-CoA => 1,2-Dihydroxy-1,2-dihydrophenylacetyl-CoA in the cytosol. Phenylacetyl-CoA oxygenase/reductase, encoded by (WP_073108141.1 and WP_073108358.1 and WP_073108361.1 and WP_073108363.1 and WP_084538916.1) or (WP_073108358.1 and WP_073108361.1 and WP_073108363.1 and WP_073111601.1 and WP_084538916.1).

Respiration
- ATP + Diphosphate => ADP + Inorganic triphosphate in the cytosol. Polyphosphate kinase, encoded by WP_073111901.1.
- ATP + Phosphate => ADP + Diphosphate in the cytosol. Polyphosphate kinase, encoded by WP_073111901.1.

CoA Biosynthesis
- D-4'-Phosphopantothenate + ATP + L-Cysteine => N-((R)-4-Phosphopantothenoyl)-L-cysteine + AMP + H+ + Diphosphate in the cytosol. 4'-Phosphopantothenate:L-cysteine ligase (EC 6.3.2.5), encoded by WP_084538951.1.

Vitamin B6 metabolism
- O2 + Pyridoxine => Hydrogen peroxide + Pyridoxal in the cytosol. Pyridoxine oxidase (EC 1.4.3.5), encoded by WP_073111244.1.

Pyridoxine Metabolism
- 2 Hydrogen peroxide + Pyridoxamine => 2 H2O + Ammonium + 0.5 O2 + Pyridoxal in the cytosol. Pyridoxal oxidase (EC 1.4.3.5), encoded by WP_073111244.1.

Alternate Carbon source
- H2O + Raffinose => D-Fructose + Melibiose in the periplasm. Raffinose hydrolase (EC 3.2.1.26), no gene assigned.

Pentose and glucuronate interconversions
- H+ [extracellular space] + Ribitol [extracellular space] => H+ [cytosol] + Ribitol [cytosol]. Ribitol transport in via proton symporter, no gene assigned.
- NAD+ + Ribitol <=> H+ + NADH + D-Ribulose in the cytosol. Ribitol dehydrogenase (EC 1.1.1.56), encoded by WP_073106839.1.

Lipopolysaccharide biosynthesis
- DTDP-L-rhamnose + NADP+ <=> DTDP-4-dehydro-6-deoxy-L-mannose + H+ + NADPH in the cytosol. DTDP-4-dehydrorhamnose reductase (EC 1.1.1.133), encoded by WP_073106739.1.

Cofactor and Prosthetic Group Metabolism
- Hydrogen peroxide + Reduced thioredoxin => 2 H2O + Oxidized thioredoxin in the cytosol. Hydrogen peroxide reductase (thioredoxin) (EC 1.11.1.16), encoded by (WP_073105853.1 and WP_073110343.1) or (WP_073106571.1 and WP_073110343.1).

Tryptophan metabolism
- 2-Oxoglutarate + L-Tryptophan <=> L-Glutamate + Indolepyruvate in the cytosol. Tryptophan transaminase (EC 2.6.1.27), encoded by WP_073106730.1.